Organism: Quercus lobata

Inferred computationally, by protein orthology, from the curated rice pathway; names of forms and residue numbers follow that pathway's proteins.

Steps, following the curated links (steps without a link are placed after those that make their inputs):

Reaction 1: Tyrosine aminotransferase
Reaction: L-Tyr + 2OG => L-Glu + HPP
Location: cytosol
Enzyme or catalyst: Homologues of aminotransferase / tyrosine transaminase, L-tyrosine:2-oxoglutarate transaminase activity (EC 2.6.1.5)
Where:
  L-Tyr = L-tyrosine zwitterion
  2OG = 2-oxoglutarate(2-)
  L-Glu = L-glutamate(1-)
  HPP = 3-(4-hydroxyphenyl)pyruvate
  Homologues of aminotransferase / tyrosine transaminase = any of TAT7, QL08p039922, LOC115954699, LOC115958534, LOC115973365, LOC115955637
Next: step 2

Reaction 2: Conversion of HPP to HGTA
Reaction: HPP + O2 => CO2 + HGTA
Location: cytosol
Enzyme or catalyst: LOC115955235, 4-hydroxyphenylpyruvate dioxygenase activity (EC 1.13.11.27)
Where:
  HGTA = homogentisate
Next: step 3
Leads on, in another pathway, to: Conversion of HGTA to MPBQ

Reaction 3: Homogentisate 1,2-dioxygenase
Reaction: O2 + HGTA => 4MAA
Location: cytosol
Enzyme or catalyst: HGO, homogentisate 1,2-dioxygenase activity (EC 1.13.11.5)
Where:
  4MAA = 4-maleylacetoacetate
Next: step 4

Reaction 4: Maleylacetoacetate isomerase
Reaction: 4MAA => 4FAA
Location: cytosol
Enzyme or catalyst: Homologues of glutathione S-transferase / maleylacetoacetate isomerase, maleylacetoacetate isomerase activity (EC 5.2.1.2)
Where:
  4FAA = 4-fumarylacetoacetate(2-)
  Homologues of glutathione S-transferase / maleylacetoacetate isomerase = any of LOC115977690, LOC115954326, QL02p104178, LOC115977692, QL07p001524
Next: step 5

Reaction 5: Fumarylacetoacetase
Reaction: H2O + 4FAA => fumarate + ACA
Location: mitochondrion
Enzyme or catalyst: fumarylacetoacetase, fumarylacetoacetase activity (EC 3.7.1.2)
Where:
  fumarate = fumaric acid
  ACA = acetoacetic acid
  fumarylacetoacetase = any of Homologues of fumarylacetoacetase, LOC115951015, LOC115992963
  Homologues of fumarylacetoacetase = any of QL06p010208, LOC115951015

Reaction 6: Tyrosine aminotransferase
Reaction: L-Tyr [plastid] + 2OG [plastid stroma] => L-Glu [plastid stroma] + p-hydroxyphenylpyruvate [plastid]
Enzyme or catalyst: Homologues of transaminase / tyrosine transaminase [plastid], L-tyrosine:2-oxoglutarate transaminase activity (EC 2.6.1.5)
Where:
  p-hydroxyphenylpyruvate = 4-hydroxyphenylpyruvic acid
  Homologues of transaminase / tyrosine transaminase = any of LOC115993922, LOC115975363, QL93p0171_0010

Participating genes (19): HGO, LOC115951015, LOC115954326, LOC115954699, LOC115955235, LOC115955637, LOC115958534, LOC115973365, LOC115975363, LOC115977690, LOC115977692, LOC115992963, LOC115993922, QL02p104178, QL06p010208, QL07p001524, QL08p039922, QL93p0171_0010, TAT7

These steps make up the pathway: tyrosine degradation I
Plant Reactome R-QLO-1119506

Part of: Amino acid catabolism